N(7)-methylguanine-tRNA biosynthesis in Pseudomonas fulva 12-X

Class: tRNA modification. Proteins placed by automatic annotation (unreviewed entries).

Member: tRNA (guanine(46)-N(7))-methyltransferase (EC 2.1.1.33). Genes: trmB (Psefu_0185, F6AE96)
  guanosine(46) in tRNA + S-adenosyl-L-methionine = N(7)-methylguanosine(46) in tRNA + S-adenosyl-L-homocysteine [RHEA:42708]
